Solute transport > carrier-mediated transport > DMT-type transporter superfamily > nucleobase cation transporter *(UPS1/2/++)
Solanum tuberosum, MapMan bin assignment (Mercator4 v7, UniTato)

Identifier: 24.2.1.2
Parent bin: Solute transport > carrier-mediated transport > DMT-type transporter superfamily

Genes assigned to this bin (3):
- Soltu.DM.01G008270
- Soltu.DM.04G000540
- Soltu.DM.05G000760
